A KEGG organism pathway
Organism: Thiomicrorhabdus xiamenensis (Prokaryotes > Bacteria > other Gammaproteobacteria > Thiomicrorhabdus)
Genes are placed on KEGG's reference pathway by orthology. The organism may not use every step.

Reactions:
- L-Methionine => S-Adenosyl-L-methionine. Orthophosphate + Diphosphate + S-Adenosyl-L-methionine <=> ATP + L-Methionine + H2O (R00177, EC 2.5.1.6). Catalysed by S-adenosylmethionine synthetase: HQN79_02470.
- 3-Dehydroshikimate => 3,5-Dehydroshikimate. 3-Dehydroshikimate + NADP+ <=> 3,5-Dehydroshikimate + NADPH + H+ (R12885, EC 1.1.1.25). Catalysed by shikimate dehydrogenase: aroE (HQN79_00750).

This pathway is Biosynthesis of various plant secondary metabolites - Thiomicrorhabdus xiamenensis.
KEGG pathway txa00999
Class: Metabolism > Biosynthesis of other secondary metabolites
